GMP biosynthesis in Pseudothauera rhizosphaerae

Class: Purine metabolism. Proteins placed by automatic annotation (unreviewed entries).

Sub-pathway: GMP from XMP (L-Gln route)
Step 1 of 1: GMP synthase (glutamine-hydrolyzing) (EC 6.3.5.2). Genes: guaA (E6O51_19200, A0A4S4AC50)
  XMP + L-glutamine + ATP + H2O = GMP + L-glutamate + AMP + diphosphate + 2 H(+) [RHEA:11680]
